Central Metabolism in Phaeospirillum molischianum DSM 120
Subsystem of EMBL GEMs Phaeospirillum molischianum DSM 120, a genome-scale metabolic model of Phaeospirillum molischianum DSM 120. It holds 3 reactions and 3 genes.
The model file names no subsystems; reactions are grouped by the subsystem or pathway that their identifiers have in BiGG, VMH, KEGG or MetaCyc, so a group may be only a fragment of its pathway.

reaction | equation | compartment | EC | gene rule | PMID
INS2D: Inositol 2-dehydrogenase | Myo-Inositol + NAD+ -> H+ + NADH + 2-Inosose | cytosol | 1.1.1.18 | WP_002726876.1 | -
POR: Pyruvate synthase | CoA + Pyruvate + Ferredoxin (oxidized form 4:2) -> Acetyl-CoA + CO2 + H+ + Ferredoxin (reduced form 4:2) | cytosol | - | WP_002725911.1 | -
PPDK: Pyruvate,phosphate dikinase. | ATP + Phosphate + Pyruvate -> AMP + H+ + Phosphoenolpyruvate + Diphosphate | cytosol | 2.7.9.1 | WP_040565985.1 | -

Genes: WP_002726876.1, WP_002725911.1, WP_040565985.1